# Nucleotide excision repair - Pongo pygmaeus (Bornean orangutan)
KEGG pathway ppyg03420
Organism: Pongo pygmaeus (Bornean orangutan) (Eukaryotes > Animals > Mammals > Primates)
Genes are placed on KEGG's reference pathway by orthology. The organism may not use every step.
Class: Genetic Information Processing > Replication and repair

Genes:
CDK7 (129037569): (RefSeq) cyclin-dependent kinase 7 isoform X1 [K02202; EC 2.7.11.22, 2.7.11.23]
POLE (129010522): (RefSeq) DNA polymerase epsilon catalytic subunit A isoform X1 [K02324; EC 2.7.7.7]
POLE2 (129012571): (RefSeq) DNA polymerase epsilon subunit 2 isoform X1 [K02325; EC 2.7.7.7]
POLE3 (129043840): (RefSeq) DNA polymerase epsilon subunit 3 [K02326; EC 2.7.7.7]
POLD1 (129020494): DNA polymerase delta catalytic subunit isoform X3 [K02327; EC 2.7.7.7]
POLD2 (129040341): DNA polymerase delta subunit 2 isoform X2 [K02328]
POLR2A (129017464): (RefSeq) DNA-directed RNA polymerase II subunit RPB1 [K03006; EC 2.7.7.6]
POLR2L (129007775): (RefSeq) DNA-directed RNA polymerases I, II, and III subunit RPABC5 [K03007]
POLR2J (129041181): (RefSeq) DNA-directed RNA polymerase II subunit RPB11-a isoform X1 [K03008]
129009847: DNA-directed RNA polymerases I, II, and III subunit RPABC4-like [K03009]
129011924: DNA-directed RNA polymerases I, II, and III subunit RPABC4-like [K03009]
POLR2K (129042032): (RefSeq) DNA-directed RNA polymerases I, II, and III subunit RPABC4 [K03009]
POLR2B (129034882): (RefSeq) DNA-directed RNA polymerase II subunit RPB2 isoform X1 [K03010; EC 2.7.7.6]
POLR2C (129016108): (RefSeq) DNA-directed RNA polymerase II subunit RPB3 [K03011]
POLR2D (129031179): (RefSeq) DNA-directed RNA polymerase II subunit RPB4 [K03012]
POLR2E (129019767): (RefSeq) DNA-directed RNA polymerases I, II, and III subunit RPABC1 isoform X1 [K03013]
POLR2F (129023064): (RefSeq) DNA-directed RNA polymerases I, II, and III subunit RPABC2 [K03014]
POLR2G (129008325): (RefSeq) DNA-directed RNA polymerase II subunit RPB7 [K03015]
POLR2H (129033051): (RefSeq) DNA-directed RNA polymerases I, II, and III subunit RPABC3 isoform X1 [K03016]
POLR2I (129019544): (RefSeq) DNA-directed RNA polymerase II subunit RPB9 [K03017]
GTF2H1 (129007227): (RefSeq) general transcription factor IIH subunit 1 isoform X1 [K03141]
129037580: general transcription factor IIH subunit 2 [K03142]
GTF2H3 (129010181): (RefSeq) general transcription factor IIH subunit 3 isoform X1 [K03143]
GTF2H4 (129038500): (RefSeq) general transcription factor IIH subunit 4 [K03144]
POLD3 (129008564): DNA polymerase delta subunit 3 isoform X1 [K03504]
POLD4 (129007098): DNA polymerase delta subunit 4 isoform X1 [K03505]
POLE4 (129030665): (RefSeq) DNA polymerase epsilon subunit 4 isoform X1 [K03506; EC 2.7.7.7]
RBX1 (129023107): (RefSeq) E3 ubiquitin-protein ligase RBX1 isoform X1 [K03868; EC 2.3.2.32]
PCNA (129021903): proliferating cell nuclear antigen [K04802]
CCNH (129037542): (RefSeq) cyclin-H isoform X1 [K06634]
RPA1 (129018266): replication protein A 70 kDa DNA-binding subunit [K07466]
DDB2 (129008019): (RefSeq) DNA damage-binding protein 2 isoform X1 [K10140]
ERCC8 (129036544): (RefSeq) DNA excision repair protein ERCC-8 isoform X1 [K10570]
CUL4A (129011817): (RefSeq) cullin-4A isoform X1 [K10609]
CUL4B (129024346): (RefSeq) cullin-4B isoform X2 [K10609]
DDB1 (129008925): (RefSeq) DNA damage-binding protein 1 [K10610]
RPA2 (129042402): replication protein A 32 kDa subunit [K10739]
RPA3 (129041227): replication protein A 14 kDa subunit [K10740]
RPA4 (129023935): replication protein A 30 kDa subunit [K10741]
LIG1 (129019462): DNA ligase 1 isoform X1 [K10747; EC 6.5.1.1, 6.5.1.6, 6.5.1.7]
RFC1 (129035828): replication factor C subunit 1 isoform X1 [K10754]
RFC4 (129032586): replication factor C subunit 4 isoform X1 [K10755]
RFC2 (129040224): replication factor C subunit 2 isoform X1 [K10755]
RFC5 (129009454): replication factor C subunit 5 isoform X1 [K10756]
RFC3 (129011241): replication factor C subunit 3 isoform X1 [K10756]
XPC (129032532): (RefSeq) DNA repair protein complementing XP-C cells isoform X1 [K10838]
RAD23A (129020182): (RefSeq) UV excision repair protein RAD23 homolog A isoform X1 [K10839]
RAD23B (129043920): (RefSeq) UV excision repair protein RAD23 homolog B isoform X1 [K10839]
CETN2 (129024367): (RefSeq) centrin-2 [K10840]
ERCC6 (129045206): (RefSeq) DNA excision repair protein ERCC-6 isoform X1 [K10841]
MNAT1 (129012995): (RefSeq) CDK-activating kinase assembly factor MAT1 isoform X1 [K10842]
ERCC3 (129031189): (RefSeq) general transcription and DNA repair factor IIH helicase subunit XPB isoform X1 [K10843; EC 5.6.2.4]
ERCC2 (129019983): (RefSeq) general transcription and DNA repair factor IIH helicase subunit XPD isoform X1 [K10844; EC 5.6.2.3]
GTF2H5 (129038540): (RefSeq) general transcription factor IIH subunit 5 [K10845]
ERCC5 (129011160): (RefSeq) DNA excision repair protein ERCC-5 isoform X1 [K10846]
XPA (129044330): (RefSeq) DNA repair protein complementing XP-A cells isoform X1 [K10847]
ERCC4 (129015578): DNA repair endonuclease XPF isoform X1 [K10848; EC 3.1.-.-]
ERCC1 (129019987): DNA excision repair protein ERCC-1 isoform X1 [K10849]
POLR2M (129014090): DNA-directed RNA polymerase II subunit GRINL1A [K21987]
UVSSA (129034810): (RefSeq) UV-stimulated scaffold protein A [K23720]
